L-methionine biosynthesis via de novo pathway in Chitinilyticum piscinae

Class: Amino-acid biosynthesis. Proteins placed by automatic annotation (unreviewed entries).

Sub-pathway: L-homoserine from L-aspartate
Step 1 of 3: aspartate kinase (EC 2.7.2.4). Genes: INR99_12590 (A0A8J7FIY7)
  L-aspartate + ATP = 4-phospho-L-aspartate + ADP [RHEA:23776]
Step 2 of 3: aspartate-semialdehyde dehydrogenase (EC 1.2.1.11). Genes: asd (INR99_14335, A0A8J7FP83)
  L-aspartate 4-semialdehyde + phosphate + NADP(+) = 4-phospho-L-aspartate + NADPH + H(+) [RHEA:24284]

Sub-pathway: O-succinyl-L-homoserine from L-homoserine
Step 1 of 1: homoserine O-succinyltransferase (EC 2.3.1.46). Genes: metXS (INR99_01815, A0A8J7FES1)
  L-homoserine + succinyl-CoA = O-succinyl-L-homoserine + CoA [RHEA:22008]

Sub-pathway: L-homocysteine from O-succinyl-L-homoserine
Step 1 of 1. Genes: metZ (INR99_09650, A0A8J7FKE7)
  O-succinyl-L-homoserine + hydrogen sulfide = L-homocysteine + succinate [RHEA:27826]

Sub-pathway: L-methionine from L-homocysteine (MetE route)
Step 1 of 1: 5-methyltetrahydropteroyltriglutamate--homocysteine S-methyltransferase (EC 2.1.1.14). Genes: metE (INR99_16920, A0A8J7KH20)
  5-methyltetrahydropteroyltri-L-glutamate + L-homocysteine = tetrahydropteroyltri-L-glutamate + L-methionine [RHEA:21196]

Sub-pathway: L-methionine from L-homocysteine (MetH route)
Step 1 of 1: methionine synthase (EC 2.1.1.13). Genes: metH (INR99_01060, A0A8J7FY99)
  (6S)-5-methyl-5,6,7,8-tetrahydrofolate + L-homocysteine = (6S)-5,6,7,8-tetrahydrofolate + L-methionine [RHEA:11172]

Not placed at a step:
Other members. Genes: INR99_11325 (A0A8J7FI88)
